7-cyano-7-deazaguanine biosynthesis in Peterkaempfera bronchialis

Class: Purine metabolism. Proteins placed by automatic annotation (unreviewed entries).

Member: 6-carboxytetrahydropterin synthase (EC 4.1.2.50). Genes: C7M71_024790 (A0A345T2D0)
  7,8-dihydroneopterin 3'-triphosphate + H2O = 6-carboxy-5,6,7,8-tetrahydropterin + triphosphate + acetaldehyde + 2 H(+) [RHEA:27966]
